# Pentose and glucuronate interconversions - Providencia sp. TYF-12
KEGG pathway prov00040
Organism: Providencia sp. TYF-12 (Prokaryotes > Bacteria > Enterobacteria > Providencia)
Derived from the reference map by orthology, which does not show that the pathway is active here.
Only part of this genome's gene assignments is listed here.
Class: Metabolism > Carbohydrate metabolism

Reactions:
- D-Xylulose <=> D-Xylulose 5-phosphate. ATP + D-Xylulose <=> ADP + D-Xylulose 5-phosphate (R01639, EC 2.7.1.17). Catalysed by xylulokinase: xylB (ABE954_13045).
- D-Glucose 1-phosphate => UDP-glucose. UTP + D-Glucose 1-phosphate <=> Diphosphate + UDP-glucose (R00289, EC 2.7.7.9). Catalysed by UTP--glucose-1-phosphate uridylyltransferase: galU (ABE954_10655).
- 2-Dehydro-3-deoxy-D-gluconate <=> (4S)-4,6-Dihydroxy-2,5-dioxohexanoate. 2-Dehydro-3-deoxy-D-gluconate + NAD+ <=> (4S)-4,6-Dihydroxy-2,5-dioxohexanoate + NADH + H+ (R01542, EC 1.1.1.127). Catalysed by 2-dehydro-3-deoxy-D-gluconate 5-dehydrogenase: kduD (ABE954_06405).
- L-Ribulose 5-phosphate <=> D-Xylulose 5-phosphate (R05850, EC 5.1.3.4). Catalysed by L-ribulose-5-phosphate 4-epimerase: araD (ABE954_19280).
